Protoheme biosynthesis in Aeoliella mucimassa

Class: Porphyrin-containing compound metabolism. Proteins placed by automatic annotation (unreviewed entries).

Sub-pathway: protoheme from protoporphyrin-IX
Step 1 of 1: protoporphyrin ferrochelatase (EC 4.98.1.1); coproporphyrin ferrochelatase (EC 4.99.1.9). Genes: hemH (Pan181_36810, A0A518ARW3)
  heme b + 2 H(+) = protoporphyrin IX + Fe(2+) [RHEA:22584]
  Fe-coproporphyrin III + 2 H(+) = coproporphyrin III + Fe(2+) [RHEA:49572]

Not placed at a step:
Member: coproporphyrinogen III oxidase (coproporphyrin-forming) (EC 1.3.3.15). Genes: hemY (Pan181_49210, A0A518AVE2)
  coproporphyrinogen III + 3 O2 = coproporphyrin III + 3 H2O2 [RHEA:43436]
